lupeol biosynthesis

Organism: Quercus suber
Source: CorkoakCyc enzyme list, placed on PMN pathways by enzyme name (computationally predicted pathway/genome database)

Reaction steps:
1. (3S)-2,3-epoxy-2,3-dihydrosqualene => lupeol (EC 5.4.99.41; RXN-111)
   enzyme: lupeol synthase, encoded by LOC111991790, LOC112005544, LOC112005545, LOC112032023, LOC111985929

Genes (5): LOC111991790, LOC112005544, LOC112005545, LOC112032023, LOC111985929

Identifier: PWY-112
Pathway class: Triterpenoid Biosynthesis
Evidence in the reference record: experimental
References: PMID 10930257, 9883589

Summary (from the reference record of this pathway):
General Information: Thousands of nonsteroidal triterpenes have been identified and, in spite of their elusive functions, the ubiquity of these compounds among higher plants implies that they are essential. Lupeol is a pentacyclic triterpene present in plants but not fungi and animals. Lupeol displays anti-inflammatory properties when administered to rats, yet, unlike other non-steroidal anti-inflammatory drugs, had no antinociceptive, anti-pyretic and ulcerogenic actions [PMID 11378285]. Lupeol was also reported to be involved in apoptosis [PMID 14719056]. Key Notes on the Enzymes: Lupeol is synthesized by oxidosqualene cyclases from oxidosqualene. These enzymes catalyze the cyclization, rearrangement and deprotonation of oxidosqualene to simultaneously form a variety of triterpene compounds in varying amounts. The first lupeol synthase identified from Arabidopsis thaliana was thus shown to catalyze the formation of -not only- lupeol but lupan-3β,20-diol, β-amyrin, germanicol, taraxasterol and Ψ-taraxasterol [PMID 10930257].
